Organism: Frigoriflavimonas asaccharolytica. Proteins placed by automatic annotation (unreviewed entries).

Sub-pathway: (S)-tetrahydrodipicolinate from L-aspartate
Step 1 of 4: aspartate kinase (EC 2.7.2.4). Genes: HNQ03_002199 (A0A8J8G8K4)
  L-aspartate + ATP = 4-phospho-L-aspartate + ADP [RHEA:23776]
Step 2 of 4: aspartate-semialdehyde dehydrogenase (EC 1.2.1.11). Genes: asd (HNQ03_001238, A0A8J8GA55)
  L-aspartate 4-semialdehyde + phosphate + NADP(+) = 4-phospho-L-aspartate + NADPH + H(+) [RHEA:24284]
Step 3 of 4: 4-hydroxy-tetrahydrodipicolinate synthase (EC 4.3.3.7). Genes: dapA (HNQ03_001422, A0A8J8GA33)
  L-aspartate 4-semialdehyde + pyruvate = (2S,4S)-4-hydroxy-2,3,4,5-tetrahydrodipicolinate + H2O + H(+) [RHEA:34171]
Step 4 of 4: 4-hydroxy-tetrahydrodipicolinate reductase (EC 1.17.1.8). Genes: dapB (HNQ03_002983, A0A8J8GDN2)
  (S)-2,3,4,5-tetrahydrodipicolinate + NADP(+) + H2O = (2S,4S)-4-hydroxy-2,3,4,5-tetrahydrodipicolinate + NADPH + H(+) [RHEA:35331]
  (S)-2,3,4,5-tetrahydrodipicolinate + NAD(+) + H2O = (2S,4S)-4-hydroxy-2,3,4,5-tetrahydrodipicolinate + NADH + H(+) [RHEA:35323]

Sub-pathway: DL-2,6-diaminopimelate from LL-2,6-diaminopimelate
Step 1 of 1: diaminopimelate epimerase (EC 5.1.1.7). Genes: dapF (HNQ03_000733, A0A8J8K7N8)
  (2S,6S)-2,6-diaminopimelate = meso-2,6-diaminopimelate [RHEA:15393]

Sub-pathway: L-lysine from DL-2,6-diaminopimelate
Step 1 of 1: diaminopimelate decarboxylase (EC 4.1.1.20). Genes: lysA (HNQ03_002445, A0A8J8G8N1)
  meso-2,6-diaminopimelate + H(+) = L-lysine + CO2 [RHEA:15101]

Pathway: L-lysine biosynthesis via DAP pathway (amino-acid biosynthesis) in Frigoriflavimonas asaccharolytica.
